A KEGG organism pathway
Organism: Fusobacterium canifelinum (Prokaryotes > Bacteria > Fusobacteriota > Fusobacterium)
Derived from the reference map by orthology, which does not show that the pathway is active here.

[Genes]
* I6I83_04710: F0F1 ATP synthase subunit alpha [K02111; EC 7.1.2.2, 7.2.2.1]
* atpD (I6I83_04700): F0F1 ATP synthase subunit beta [K02112; EC 7.1.2.2, 7.2.2.1]
* atpG (I6I83_04705): ATP synthase F1 subunit gamma [K02115]
* atpH (I6I83_04715): ATP synthase F1 subunit delta [K02113]
* atpC (I6I83_04695): ATP synthase F1 subunit epsilon [K02114]
* atpB (I6I83_04730): F0F1 ATP synthase subunit A [K02108]
* atpF (I6I83_04720): F0F1 ATP synthase subunit B [K02109]
* atpE (I6I83_04725): ATP synthase F0 subunit C [K02110]
* I6I83_02175: V-type ATP synthase subunit A [K02117; EC 7.1.2.2, 7.2.2.1]
* I6I83_02180: V-type ATP synthase subunit B [K02118]
* I6I83_02165: V-type ATP synthase subunit C [K02119]
* I6I83_02185: V-type ATP synthase subunit D [K02120]
* I6I83_02160: V-type ATP synthase subunit E [K02121]
* I6I83_02170: V-type ATP synthase subunit F [K02122]
* I6I83_02145: hypothetical protein [K02107]
* I6I83_02150: V-type ATP synthase subunit I [K02123]
* I6I83_02155: V-type ATP synthase subunit K [K02124]
* I6I83_01655: inorganic diphosphatase [K01507; EC 3.6.1.1]
* I6I83_03330: putative manganese-dependent inorganic diphosphatase [K15986; EC 3.6.1.1]

Name of this pathway: Oxidative phosphorylation - Fusobacterium canifelinum
KEGG pathway fci00190
Class: Metabolism > Energy metabolism

[Modules complete in this genome]
* F-type ATPase, prokaryotes and chloroplasts (M00157)
* V/A-type ATPase, prokaryotes (M00159)
